Purine metabolism in butyrate-producing bacterium SS3/4
Subsystem of Path2Models BMID000000142794, a genome-scale metabolic model of butyrate-producing bacterium SS3/4. It holds 67 reactions and 54 genes.
The model assigns no subsystems; reactions are grouped by the KEGG pathway of their KEGG reaction, so a group may be only a fragment of its pathway. Arrows are two-way because the pipeline did not curate directions.

1. ATP:pyruvate 2-O-phosphotransferase (MNXR4545_i), EC 2.7.1.40
   pyruvate + ATP <-> H(+) + ADP + phosphoenolpyruvate  (intracellular)
   Genes: CK3_01750

2. GTP:pyruvate 2-O-phosphotransferase (MNXR59149_i), EC 2.7.1.40
   H(+) + pyruvate + GTP <-> H(+) + GDP(2-) + phosphoenolpyruvate  (intracellular)
   Genes: CK3_01750

3. 2'-Deoxyguanosine 5'-diphosphate:oxidized-thioredoxin 2'-oxidoreductase (MNXR55888_i), EC 1.17.4.1
   thioredoxin + GDP(2-) <-> thioredoxin disulfide + H2O + dGDP  (intracellular)
   Genes: CK3_14560

4. ATP:dGMP phosphotransferase (MNXR55214_i), EC 2.7.4.12, 2.7.4.8
   dGDP + ADP <-> ATP + dGMP(2-)  (intracellular)
   Genes: CK3_28310

5. 2'-Deoxyguanosine 5'-triphosphate diphosphohydrolase (MNXR3894_i), EC 3.5.4.25, 3.6.1.-, 3.6.1.19, 3.6.1.23, 3.6.1.55, 3.6.1.56
   H2O + dGTP(3-) <-> H(+) + diphosphate(3-) + dGMP(2-)  (intracellular)
   Genes: CK3_09890

6. 5-phosphoribosylamine:diphosphate phospho-alpha-D-ribosyltransferase (glutamate-amidating) (MNXR55597_i), EC 2.4.2.14
   H2O + L-glutamine zwitterion + 5-phosphoribosyl diphosphate <-> diphosphate(3-) + 5-phosphonato-D-ribosylaminium(1-) + L-glutamate  (intracellular)
   Genes: CK3_24320

7. Xanthosine-5'-phosphate:L-glutamine amido-ligase (AMP-forming) (MNXR32727_i), EC 6.3.4.1, 6.3.5.2
   H2O + 5'-xanthylate(2-) + ATP + L-glutamine zwitterion <-> 2 H(+) + diphosphate(3-) + GMP(3-) + AMP + L-glutamate  (intracellular)
   Genes: CK3_03460

8. 5'-Phosphoribosylformylglycinamide:L-glutamine amido-ligase (ADP-forming) (MNXR55855_i), EC 6.3.5.3
   H2O + ATP + L-glutamine zwitterion + N(2)-formyl-N(1)-(5-phospho-D-ribosyl)glycinamide(2-) <-> H(+) + 2-(Formamido)-N1-(5-prime-phosphoribosyl)acetamidine + ADP + L-glutamate + phosphate  (intracellular)
   Genes: CK3_24420

9. 2-(Formamido)-N1-(5-phosphoribosyl)acetamidine cyclo-ligase (ADP-forming) (MNXR55853_i), EC 6.3.3.1
   H(+) + ATP + 2-(Formamido)-N1-(5-prime-phosphoribosyl)acetamidine <-> H(+) + 5-amino-1-(5-phosphonato-D-ribosyl)imidazol-3-ium + ADP + phosphate  (intracellular)
   Genes: CK3_16020

10. Xanthosine-5'-phosphate:ammonia ligase (AMP-forming) (MNXR2788_i), EC 6.3.4.1, 6.3.5.2
   2 H(+) + diphosphate(3-) + GMP(3-) + AMP <-> NH4(+) + 5'-xanthylate(2-) + ATP  (intracellular)
   Genes: CK3_03460

11. Deoxyadenosine aminohydrolase (MNXR1403_i), EC 3.5.4.17, 3.5.4.4
   H(+) + H2O + 2'-deoxyadenosine <-> NH4(+) + 2'-deoxyinosine  (intracellular)
   Genes: CK3_00410

12. Deoxyinosine:orthophosphate ribosyltransferase (MNXR4527_i), EC 2.4.2.1, 2.4.2.4
   hypoxanthine + 2-deoxy-alpha-D-ribose 1-phosphate(2-) <-> phosphate + 2'-deoxyinosine  (intracellular)
   Genes: CK3_28100

13. Adenosine aminohydrolase (MNXR466_i), EC 3.5.4.4
   H(+) + H2O + adenosine <-> NH4(+) + inosine  (intracellular)
   Genes: CK3_00410

14. inosine:phosphate alpha-D-ribosyltransferase (MNXR4526_i), EC 2.4.2.1, 2.4.2.15, 2.4.2.44
   hypoxanthine + alpha-D-ribose 1-phosphate(2-) <-> inosine + phosphate  (intracellular)
   Genes: CK3_28100

15. Adenine aminohydrolase (MNXR473_i), EC 3.5.4.2
   H(+) + adenine + H2O <-> NH4(+) + hypoxanthine  (intracellular)
   Genes: CK3_07490

16. IMP:diphosphate phospho-D-ribosyltransferase (MNXR55640_i), EC 2.4.2.8
   hypoxanthine + 5-phosphoribosyl diphosphate <-> diphosphate(3-) + IMP(2-)  (intracellular)
   Genes: CK3_01560

17. IMP:L-aspartate ligase (GDP-forming) (MNXR54990_i), EC 6.3.4.4
   H(+) + IMP(2-) + L-aspartate(1-) + GTP <-> 2 H(+) + GDP(2-) + N(6)-(1,2-dicarboxylatoethyl)-AMP(4-) + phosphate  (intracellular)
   Genes: CK3_24350

18. N6-(1,2-dicarboxyethyl)AMP AMP-lyase (fumarate-forming) (MNXR514_i), EC 4.3.2.2
   AMP + fumarate(2-) <-> N(6)-(1,2-dicarboxylatoethyl)-AMP(4-)  (intracellular)
   Genes: CK3_24330

19. ATP:GMP phosphotransferase (MNXR55568_i), EC 2.7.4.8
   H(+) + GMP(3-) + ATP <-> GDP(2-) + ADP  (intracellular)
   Genes: CK3_28310

20. polyribonucleotide:phosphate guanylyltransferase (MNXR59154_i), EC 2.7.7.8
   A 3'-phosphopolynucleotide + phosphate <-> GDP(2-) + A 3'-phosphopolynucleotide  (intracellular)
   Genes: CK3_16960

21. polyribonucleotide:phosphate adenylyltransferase (MNXR59152_i), EC 2.7.7.8
   A 3'-phosphopolynucleotide + phosphate <-> A 3'-phosphopolynucleotide + ADP  (intracellular)
   Genes: CK3_16960

22. ATP:polynucleotide adenylyltransferase (MNXR59150_i), EC 2.7.7.19, 2.7.7.48, 2.7.7.6
   ATP + A 3'-phosphopolynucleotide <-> diphosphate(3-) + A 3'-phosphopolynucleotide  (intracellular)
   Genes: CK3_13410 or CK3_13420 or CK3_28300

23. GTP:RNA guanylyltransferase (DNA-directed) (MNXR59156_i), EC 2.7.7.48, 2.7.7.6
   A 3'-phosphopolynucleotide + GTP <-> diphosphate(3-) + A 3'-phosphopolynucleotide  (intracellular)
   Genes: CK3_13410 or CK3_13420 or CK3_28300

24. Deoxyadenosine 5'-triphosphate:DNA deoxynucleotidyltransferase (DNA-directed) (MNXR14582_i), EC 2.7.7.7
   diphosphate(3-) + DNA <-> dATP + DNA  (intracellular)
   Genes: CK3_04480 or CK3_06490 or CK3_09500 or CK3_20510 or CK3_21760 or CK3_24620 or CK3_27990 or CK3_33940

25. 2'-Deoxyadenosine 5'-triphosphate:oxydized-thioredoxin 2'-oxidoreductase (MNXR4645_i), EC 1.17.4.2
   thioredoxin + ATP <-> thioredoxin disulfide + H2O + dATP  (intracellular)
   Genes: CK3_21360 or CK3_22750

26. dATP:pyruvate 2-O-phosphotransferase (MNXR59224_i), EC 2.7.1.40
   pyruvate + dATP <-> H(+) + dADP + phosphoenolpyruvate  (intracellular)
   Genes: CK3_01750

27. 2'-Deoxyadenosine 5'-diphosphate:oxidized-thioredoxin 2'-oxidoreductase (MNXR55886_i), EC 1.17.4.1
   thioredoxin + ADP <-> thioredoxin disulfide + H2O + dADP  (intracellular)
   Genes: CK3_14560

28. ATP:dADP phosphotransferase (MNXR55765_i), EC 2.7.4.6
   ATP + dADP <-> dATP + ADP  (intracellular)
   Genes: CK3_01750

29. 2'-Deoxyguanosine 5'-triphosphate:oxydized-thioredoxin 2'-oxidoreductase (MNXR4647_i), EC 1.17.4.2
   thioredoxin + GTP <-> thioredoxin disulfide + H2O + dGTP(3-)  (intracellular)
   Genes: CK3_21360 or CK3_22750

30. Deoxyguanosine 5'-triphosphate:DNA deoxynucleotidyltransferase (DNA-directed) (MNXR14583_i), EC 2.7.7.7
   diphosphate(3-) + DNA <-> dGTP(3-) + DNA  (intracellular)
   Genes: CK3_04480 or CK3_06490 or CK3_09500 or CK3_20510 or CK3_21760 or CK3_24620 or CK3_27990 or CK3_33940

31. dGTP triphosphohydrolase (MNXR3905_i), EC 3.1.5.1
   H2O + dGTP(3-) <-> H(+) + triphosphate(4-) + 2'-deoxyguanosine  (intracellular)
   Genes: CK3_23210

32. Deoxyguanosine:orthophosphate ribosyltransferase (MNXR4525_i), EC 2.4.2.1, 2.4.2.4
   guanine + 2-deoxy-alpha-D-ribose 1-phosphate(2-) <-> 2'-deoxyguanosine + phosphate  (intracellular)
   Genes: CK3_28100

33. dGTP:pyruvate 2-O-phosphotransferase (MNXR59293_i), EC 2.7.1.40
   pyruvate + dGTP(3-) <-> H(+) + dGDP + phosphoenolpyruvate  (intracellular)
   Genes: CK3_01750

34. ATP:dGDP phosphotransferase (MNXR55762_i), EC 2.7.4.6
   H(+) + ATP + dGDP <-> dGTP(3-) + ADP  (intracellular)
   Genes: CK3_01750

35. AMP:diphosphate phospho-D-ribosyltransferase (MNXR54984_i), EC 2.4.2.7, 2.4.2.8
   adenine + 5-phosphoribosyl diphosphate <-> diphosphate(3-) + AMP  (intracellular)
   Genes: CK3_15560

36. XMP:pyrophosphate phosphoribosyltransferase (MNXR56050_i), EC 2.4.2.22, 2.4.2.8
   9H-xanthine + 5-phosphoribosyl diphosphate <-> diphosphate(3-) + 5'-xanthylate(2-)  (intracellular)
   Genes: CK3_01560 or CK3_31730

37. GMP:diphosphate 5-phospho-alpha-D-ribosyltransferase (MNXR55611_i), EC 2.4.2.22, 2.4.2.7, 2.4.2.8
   guanine + 5-phosphoribosyl diphosphate <-> diphosphate(3-) + GMP(3-)  (intracellular)
   Genes: CK3_01560 or CK3_31730 or CK3_15560

38. GTP diphosphohydrolase (diphosphate-forming) (MNXR3897_i), EC 3.5.4.25, 3.6.1.19, 3.6.1.55, 3.6.1.8, 3.6.1.9
   H2O + GTP <-> H(+) + diphosphate(3-) + GMP(3-)  (intracellular)
   Genes: CK3_09890

39. Inosine 5'-triphosphate pyrophosphohydrolase (MNXR3904_i), EC 3.6.1.-, 3.6.1.19, 3.6.1.8
   H2O + ITP(3-) <-> H(+) + diphosphate(3-) + IMP(2-)  (intracellular)
   Genes: CK3_09890

40. IMP:NAD+ oxidoreductase (MNXR3100_i), EC 1.1.1.205
   H(+) + NADH(2-) + 5'-xanthylate(2-) <-> IMP(2-) + H2O + NAD(+)  (intracellular)
   Genes: CK3_32080

41. IMP 1,2-hydrolase (decyclizing) (MNXR3099_i), EC 2.1.2.3, 3.5.4.10
   IMP(2-) + H2O <-> 5-formamido-1-(5-phospho-D-ribosyl)imidazole-4-carboxamide(2-)  (intracellular)
   Genes: CK3_28010

42. 10-Formyltetrahydrofolate:5'-phosphoribosyl-5-amino-4-imidazolecarboxamide formyltransferase (MNXR588_i), EC 2.1.2.3
   10-formyltetrahydrofolate(2-) + 5-amino-1-(5-phospho-D-ribosyl)imidazole-4-carboxamide(2-) <-> 5-formamido-1-(5-phospho-D-ribosyl)imidazole-4-carboxamide(2-) + (6S)-5,6,7,8-tetrahydrofolate  (intracellular)
   Genes: CK3_28010 or CK3_16010 or CK3_28740

43. 5-formaminoimidazole-4-carboxamide-1-beta-D-ribofuranosyl 5'-monophosphate synthetase (MNXR589_i), EC 6.3.4.-
   ATP + 5-amino-1-(5-phospho-D-ribosyl)imidazole-4-carboxamide(2-) + formate <-> 5-formamido-1-(5-phospho-D-ribosyl)imidazole-4-carboxamide(2-) + ADP + phosphate  (intracellular)
   Genes: CK3_28010

44. 10-Formyltetrahydrofolate:5'-phosphoribosylglycinamide formyltransferase (MNXR2551_i), EC 2.1.2.2
   H(+) + N(2)-formyl-N(1)-(5-phospho-D-ribosyl)glycinamide(2-) + (6S)-5,6,7,8-tetrahydrofolate <-> 10-formyltetrahydrofolate(2-) + N(1)-(5-phospho-D-ribosyl)glycinamide(1-)  (intracellular)
   Genes: CK3_16010 or CK3_28010 or CK3_28740

45. 5-Phospho-D-ribosylamine:glycine ligase (ADP-forming) (MNXR4421_i), EC 6.3.4.13
   H(+) + N(1)-(5-phospho-D-ribosyl)glycinamide(1-) + ADP + phosphate <-> glycine + ATP + 5-phosphonato-D-ribosylaminium(1-)  (intracellular)
   Genes: CK3_16000

46. 5'-Inosinate phosphoribohydrolase (MNXR56494_i), EC 3.2.2.12
   hypoxanthine + D-ribose 5-phosphate <-> IMP(2-) + H2O  (intracellular)
   Genes: CK3_01560

47. XTP pyrophosphohydrolase (MNXR3896_i), EC 3.6.1.-, 3.6.1.19
   H(+) + diphosphate(3-) + 5'-xanthylate(2-) <-> XTP(3-) + H2O  (intracellular)
   Genes: CK3_09890

48. 2'-Deoxyinosine-5'-triphosphate pyrophosphohydrolase (MNXR55792_i), EC 3.6.1.-, 3.6.1.19
   dITP + H2O <-> H(+) + diphosphate(3-) + dIMP  (intracellular)
   Genes: CK3_09890

49. 1-(5'-Phosphoribosyl)-5-amino-4-imidazolecarboxamide:pyrophosphate phosphoribosyltransferase (MNXR54985_i), EC 2.4.2.7
   5-phosphoribosyl diphosphate + 5-amino-4-imidazolecarboxyamide <-> diphosphate(3-) + 5-amino-1-(5-phospho-D-ribosyl)imidazole-4-carboxamide(2-)  (intracellular)
   Genes: CK3_15560

50. 1-(5'-Phosphoribosyl)-5-amino-4-(N-succinocarboxamide)-imidazole AMP-lyase (MNXR515_i), EC 4.3.2.2
   (2S)-2-[5-amino-1-(5-O-phosphonato-beta-D-ribosyl)imidazole-4-carboxamido]succinate <-> 5-amino-1-(5-phospho-D-ribosyl)imidazole-4-carboxamide(2-) + fumarate(2-)  (intracellular)
   Genes: CK3_24330

51. ATP:GDP phosphotransferase (MNXR55757_i), EC 2.7.4.6, 2.7.4.8
   H(+) + GTP + ADP <-> ATP + GDP(2-)  (intracellular)
   Genes: CK3_01750

52. ATP:carbamate phosphotransferase (MNXR1064_i), EC 2.7.2.2
   2 H(+) + carbamoyl phosphate(2-) + ADP <-> CO(2) + NH4(+) + ATP  (intracellular)
   Genes: CK3_29150

53. ATP:D-ribose-5-phosphate diphosphotransferase (MNXR55861_i), EC 2.7.6.1
   H(+) + AMP + 5-phosphoribosyl diphosphate <-> ATP + D-ribose 5-phosphate  (intracellular)
   Genes: CK3_08810 or CK3_24930

54. D-Ribose 1,5-phosphomutase (MNXR55844_i), EC 5.4.2.2, 5.4.2.7
   alpha-D-ribose 1-phosphate(2-) <-> D-ribose 5-phosphate  (intracellular)
   Genes: CK3_29370 or CK3_05150

55. ADP-ribose ribophosphohydrolase (MNXR54983_i), EC 3.6.1.-, 3.6.1.13, 3.6.1.21, 3.6.1.53
   H2O + ADP-D-ribose <-> 2 H(+) + AMP + D-ribose 5-phosphate  (intracellular)
   Genes: CK3_01890

56. 1-(5-Phosphoribosyl)-5-amino-4-carboxyimidazole:L-aspartate ligase (ADP-forming) (MNXR4425_i), EC 6.3.2.6
   H(+) + (2S)-2-[5-amino-1-(5-O-phosphonato-beta-D-ribosyl)imidazole-4-carboxamido]succinate + ADP + phosphate <-> ATP + L-aspartate(1-) + 5-amino-1-(5-phosphonato-D-ribosyl)imidazole-4-carboxylate  (intracellular)
   Genes: CK3_24040

57. 5-carboxyamino-1-(5-phospho-D-ribosyl)imidazole carboxymutase (MNXR591_i), EC 5.4.99.18
   5-amino-1-(5-phosphonato-D-ribosyl)imidazole-4-carboxylate <-> 5-carboxylatoamino-1-(5-O-phosphonato-D-ribosyl)imidazole(3-)  (intracellular)
   Genes: CK3_16030

58. Adenosine:phosphate alpha-D-ribosyltransferase (MNXR4522_i), EC 2.4.2.1, 2.4.2.28
   adenosine + phosphate <-> adenine + alpha-D-ribose 1-phosphate(2-)  (intracellular)
   Genes: CK3_28100

59. Deoxyadenosine:orthophosphate ribosyltransferase (MNXR4523_i), EC 2.4.2.1, 2.4.2.4
   adenine + 2-deoxy-alpha-D-ribose 1-phosphate(2-) <-> 2'-deoxyadenosine + phosphate  (intracellular)
   Genes: CK3_28100

60. Adenosine ribohydrolase (MNXR56080_i), EC 3.2.2.1, 3.2.2.7, 3.2.2.8
   H2O + adenosine <-> adenine + beta-D-ribose  (intracellular)
   Genes: CK3_28100

61. Xanthosine:orthophosphate ribosyltransferase (MNXR4528_i), EC 2.4.2.-, 2.4.2.1
   9H-xanthine + alpha-D-ribose 1-phosphate(2-) <-> xanthosine + phosphate  (intracellular)
   Genes: CK3_28100

62. guanosine:phosphate alpha-D-ribosyltransferase (MNXR4524_i), EC 2.4.2.1, 2.4.2.15
   guanine + alpha-D-ribose 1-phosphate(2-) <-> guanosine + phosphate  (intracellular)
   Genes: CK3_28100

63. Allantoin amidohydrolase (MNXR55024_i), EC 3.5.2.5
   H2O + Allantoin <-> H(+) + allantoate  (intracellular)
   Genes: CK3_06290

64. guanosine 3'-diphosphate 5'-triphosphate 5'-phosphohydrolase (MNXR55609_i), EC 3.6.1.11, 3.6.1.40
   2 H(+) + guanosine 3',5'-bis(diphosphate) + phosphate <-> H(+) + guanosine 3'-diphosphate 5'-triphosphate + H2O  (intracellular)
   Genes: CK3_16520

65. ATP:GTP 3'-diphosphotransferase (MNXR55610_i), EC 2.7.6.5
   H(+) + AMP + guanosine 3'-diphosphate 5'-triphosphate <-> ATP + GTP  (intracellular)
   Genes: CK3_04110

66. ATP phosphohydrolase (MNXR892_i), EC 3.6.3.6
   H2O + ATP <-> H(+) + ADP + phosphate  (intracellular)
   Genes: CK3_07720 or CK3_07730 or CK3_07750 or CK3_07760 or CK3_07770 or CK3_07780 or CK3_07800

67. ATP:ADP phosphatransferase (MNXR883_i), EC 2.4.2.12, 2.7.4.6, 3.6.4.10
   ATP + ADP <-> ATP + ADP  (intracellular)
   Genes: CK3_01750

Genes: CK3_01750, CK3_08810, CK3_24930, CK3_29370, CK3_05150, CK3_14560, CK3_24320, CK3_16000, CK3_16010, CK3_28010, CK3_28740, CK3_16020, CK3_24330, CK3_24040, CK3_16960, CK3_13410, CK3_13420, CK3_28300, CK3_21360, CK3_22750, CK3_04480, CK3_06490, CK3_09500, CK3_20510, CK3_21760, CK3_24620, CK3_27990, CK3_33940, CK3_24350, CK3_15560, CK3_00410, CK3_28100, CK3_07490, CK3_32080, CK3_03460, CK3_01560, CK3_31730, CK3_28310, CK3_06290, CK3_16520, CK3_04110, CK3_24420, CK3_09890, CK3_23210, CK3_01890, CK3_29150, CK3_16030, CK3_07720, CK3_07730, CK3_07750, CK3_07760, CK3_07770, CK3_07780, CK3_07800